Pathway: Pinene, camphor and geraniol degradation - Methylobacterium sp. 4-46
KEGG pathway met00907
Organism: Methylobacterium sp. 4-46 (Prokaryotes > Bacteria > Alphaproteobacteria > Methylobacterium)
Genes are placed on KEGG's reference pathway by orthology. The organism may not use every step.
Class: Metabolism > Metabolism of terpenoids and polyketides

Reactions:
* 3-Hydroxy-3-(4-methylpent-3-en-1-yl)glutaryl-CoA => 7-Methyl-3-oxo-6-octenoyl-CoA. 3-Hydroxy-3-(4-methylpent-3-en-1-yl)glutaryl-CoA <=> 7-Methyl-3-oxo-6-octenoyl-CoA + Acetate (R08090, EC 4.1.3.4). Catalysed by hydroxymethylglutaryl-CoA lyase: M446_1232, M446_1922, M446_5092.
* 7-Methyl-3-oxo-6-octenoyl-CoA => 5-Methylhex-4-enoyl-CoA. 7-Methyl-3-oxo-6-octenoyl-CoA + CoA <=> 5-Methylhex-4-enoyl-CoA + Acetyl-CoA (R08091, EC 2.3.1.16). Catalysed by acetyl-CoA acyltransferase: M446_0235.
* (2E)-5-Methylhexa-2,4-dienoyl-CoA => 3-Hydroxy-5-methylhex-4-enoyl-CoA. (2E)-5-Methylhexa-2,4-dienoyl-CoA + H2O <=> 3-Hydroxy-5-methylhex-4-enoyl-CoA (R08093, EC 4.2.1.17). Catalysed by enoyl-CoA hydratase: M446_4606; 3-hydroxyacyl-CoA dehydrogenase / enoyl-CoA hydratase / 3-hydroxybutyryl-CoA epimerase: M446_3281.
* 3-Hydroxy-5-methylhex-4-enoyl-CoA => 5-Methyl-3-oxo-4-hexenoyl-CoA. 3-Hydroxy-5-methylhex-4-enoyl-CoA + NAD+ <=> 5-Methyl-3-oxo-4-hexenoyl-CoA + NADH + H+ (R08094, EC 1.1.1.35). Catalysed by 3-hydroxyacyl-CoA dehydrogenase / enoyl-CoA hydratase / 3-hydroxybutyryl-CoA epimerase: M446_3281.
* 5-Methyl-3-oxo-4-hexenoyl-CoA => 3-Methylcrotonyl-CoA. 5-Methyl-3-oxo-4-hexenoyl-CoA + CoA <=> 3-Methylcrotonyl-CoA + Acetyl-CoA (R08095, EC 2.3.1.16). Catalysed by acetyl-CoA acyltransferase: M446_0235.
* cis-2-Methyl-5-isopropylhexa-2,5-dienoyl-CoA => 3-Hydroxy-2,6-dimethyl-5-methylene-heptanoyl-CoA. cis-2-Methyl-5-isopropylhexa-2,5-dienoyl-CoA + H2O <=> 3-Hydroxy-2,6-dimethyl-5-methylene-heptanoyl-CoA (R06411, EC 4.2.1.17). Catalysed by enoyl-CoA hydratase: M446_4606; 3-hydroxyacyl-CoA dehydrogenase / enoyl-CoA hydratase / 3-hydroxybutyryl-CoA epimerase: M446_3281.
* trans-2-Methyl-5-isopropylhexa-2,5-dienoyl-CoA => 3-Hydroxy-2,6-dimethyl-5-methylene-heptanoyl-CoA. trans-2-Methyl-5-isopropylhexa-2,5-dienoyl-CoA + H2O <=> 3-Hydroxy-2,6-dimethyl-5-methylene-heptanoyl-CoA (R06412, EC 4.2.1.17). Catalysed by enoyl-CoA hydratase: M446_4606; 3-hydroxyacyl-CoA dehydrogenase / enoyl-CoA hydratase / 3-hydroxybutyryl-CoA epimerase: M446_3281.
* Links (R)-(+)-Citronellal and Citronellate. (R)-(+)-Citronellal + NAD+ + H2O <=> Citronellate + NADH + H+ (R08087, EC 1.2.1.-). Catalysed by citronellol/citronellal dehydrogenase: M446_2373.
* Links (S)-(-)-Citronellal and Citronellate. (S)-(-)-Citronellal + NAD+ + H2O <=> Citronellate + NADH + H+ (R08096, EC 1.2.1.-). Catalysed by citronellol/citronellal dehydrogenase: M446_2373.
* Links beta-Citronellol and (R)-(+)-Citronellal. beta-Citronellol + NAD+ <=> (R)-(+)-Citronellal + NADH + H+ (R10125, EC 1.1.1.-). Catalysed by citronellol/citronellal dehydrogenase: M446_2373.
* Links (-)-Citronellol and (S)-(-)-Citronellal. (-)-Citronellol + NAD+ <=> (S)-(-)-Citronellal + NADH + H+ (R10126, EC 1.1.1.-). Catalysed by citronellol/citronellal dehydrogenase: M446_2373.
